L-phenylalanine degradation in Candida albicans WO-1

Class: Amino-acid degradation. Proteins placed by automatic annotation (unreviewed entries).

Sub-pathway: acetoacetate and fumarate from L-phenylalanine
Step 3 of 6: 4-hydroxyphenylpyruvate dioxygenase (EC 1.13.11.27). Genes: CAWG_04379 (C4YIV0)
  3-(4-hydroxyphenyl)pyruvate + O2 = homogentisate + CO2 [RHEA:16189]
